Organism: Chenopodium quinoa
Source: MapMan bin assignment (PLAZA 5.0)

Genes assigned to this bin (2):
- LOC110703442 (ethylene-responsive transcription factor-like protein At4g13040)
- LOC110687766 (ethylene-responsive transcription factor-like protein At4g13040)

MapMan bin: RNA biosynthesis > transcriptional regulation > AP2/ERF  transcription factor superfamily > transcription factor (APD1)
Identifier: 15.5.7.4
Parent bin: RNA biosynthesis > transcriptional regulation > AP2/ERF  transcription factor superfamily
